Carbohydrate metabolism > starch metabolism > degradation > phosphorylation > glucan, water dikinase (GWD)
Dioscorea dumetorum, MapMan bin assignment (PLAZA 5.0)

Identifier: 3.2.3.1.1
Parent bin: Carbohydrate metabolism > starch metabolism > degradation > phosphorylation

Genes assigned to this bin (1):
- DDU512G0355
